Organism: Salegentibacter salinarum. Proteins placed by automatic annotation (unreviewed entries).

Sub-pathway: adenosylcobalamin from cob(II)yrinate a,c-diamide
Step 2 of 7: corrinoid adenosyltransferase (EC 2.5.1.17). Genes: APR41_03405 (A0A2N0TU04)
  2 cob(II)alamin + reduced [electron-transfer flavoprotein] + 2 ATP = 2 adenosylcob(III)alamin + 2 triphosphate + oxidized [electron-transfer flavoprotein] + 3 H(+) [RHEA:28671]
  2 cob(II)yrinate a,c diamide + reduced [electron-transfer flavoprotein] + 2 ATP = 2 adenosylcob(III)yrinate a,c-diamide + 2 triphosphate + oxidized [electron-transfer flavoprotein] + 3 H(+) [RHEA:11528]

Pathway: adenosylcobalamin biosynthesis (cofactor biosynthesis) in Salegentibacter salinarum.
